EMBL GEMs Gallaecimonas xiamenensis 3 C 1: Glycerophospholipid metabolism (part 1 of 2)
Organism: Gallaecimonas xiamenensis 3 C 1
189 reactions and 26 genes.
The model file names no subsystems; reactions are grouped by the subsystem or pathway that their identifiers have in BiGG, VMH, KEGG or MetaCyc, so a group may be only a fragment of its pathway.

1. Acyl-(acyl carrier protein):phosphate acyltransferase (C12:0)
   Dodecanoyl-ACP (n-C12:0ACP) + H+ + Phosphate => Acyl carrier protein + Dodecanoly-phosphate (n-C12:0)  (cytosol)
   Genes: WP_008484992.1 and WP_008485000.1

2. Acyl-phosphate:glycerol-3-phosphate acyltransferase (C12:0)
   Dodecanoly-phosphate (n-C12:0) + Glycerol 3-phosphate => 1-dodecanoyl-sn-glycerol 3-phosphate + H+ + Phosphate  (cytosol)
   Genes: WP_008485632.1

3. 1-tetradecanoyl-sn-glycerol 3-phosphate O-acyltransferase (n-C12:0), EC 2.3.1.51
   1-dodecanoyl-sn-glycerol 3-phosphate + Dodecanoyl-ACP (n-C12:0ACP) => Acyl carrier protein + 1,2-didodecanoyl-sn-glycerol 3-phosphate  (cytosol)
   Genes: WP_008485671.1 or WP_083858248.1

4. CDP-diacylglycerol synthetase (n-C12:0), EC 2.7.7.41
   CTP + H+ + 1,2-didodecanoyl-sn-glycerol 3-phosphate => CDP-1,2-didodecanoylglycerol + Diphosphate  (cytosol)
   Genes: WP_008485969.1

5. Phosphatidylglycerol synthase (n-C12:0), EC 2.7.8.5
   CDP-1,2-didodecanoylglycerol + Glycerol 3-phosphate => CMP + H+ + Phosphatidylglycerophosphate (didodecanoyl, n-C12:0)  (cytosol)
   Genes: WP_008482321.1

6. Phosphatidylglycerol phosphate phosphatase (n-C14:0), EC 3.1.3.27
   H2O + Phosphatidylglycerophosphate (didodecanoyl, n-C12:0) => Phosphatidylglycerol (didodecanoyl, n-C12:0) + Phosphate  (cytosol)
   Genes: WP_008484899.1 or WP_051012910.1

7. Phosphatidylserine syntase (n-C12:0), EC 2.7.8.8
   CDP-1,2-didodecanoylglycerol + L-Serine => CMP + H+ + Phosphatidylserine (didodecanoyl, n-C12:0)  (cytosol)
   Genes: WP_008486374.1

8. Phosphatidylserine decarboxylase (n-C12:0), EC 4.1.1.65
   H+ + Phosphatidylserine (didodecanoyl, n-C12:0) => CO2 + Phosphatidylethanolamine (didodecanoyl, n-C12:0)  (cytosol)
   Genes: WP_035482858.1

9. Phosphatidate phosphatase (n-C12:0)
   H2O + 1,2-didodecanoyl-sn-glycerol 3-phosphate => 1,2-Diacyl-sn-glycerol (didodecanoyl, n-C12:0) + Phosphate  (cytosol)
   Genes: WP_051012910.1

10. Diacylglycerol kinase (n-C12:0)
   1,2-Diacyl-sn-glycerol (didodecanoyl, n-C12:0) + ATP => ADP + H+ + 1,2-didodecanoyl-sn-glycerol 3-phosphate  (cytosol)
   Genes: WP_008484664.1

11. Acyl-(acyl carrier protein):phosphate acyltransferase (C14:0)
   H+ + Myristoyl-ACP (n-C14:0ACP) + Phosphate => Acyl carrier protein + Tetradecanoyl-phosphate (n-C14:0)  (cytosol)
   Genes: WP_008484992.1 and WP_008485000.1

12. Acyl-phosphate:glycerol-3-phosphate acyltransferase (C14:0)
   Glycerol 3-phosphate + Tetradecanoyl-phosphate (n-C14:0) => 1-tetradecanoyl-sn-glycerol 3-phosphate + H+ + Phosphate  (cytosol)
   Genes: WP_008485632.1

13. 1-tetradecanoyl-sn-glycerol 3-phosphate O-acyltransferase (n-C14:0), EC 2.3.1.51
   1-tetradecanoyl-sn-glycerol 3-phosphate + Myristoyl-ACP (n-C14:0ACP) => Acyl carrier protein + 1,2-ditetradecanoyl-sn-glycerol 3-phosphate  (cytosol)
   Genes: WP_008485671.1 or WP_083858248.1

14. CDP-diacylglycerol synthetase (n-C14:0), EC 2.7.7.41
   CTP + H+ + 1,2-ditetradecanoyl-sn-glycerol 3-phosphate => CDP-1,2-ditetradecanoylglycerol + Diphosphate  (cytosol)
   Genes: WP_008485969.1

15. Phosphatidylglycerol synthase (n-C14:0)
   CDP-1,2-ditetradecanoylglycerol + Glycerol 3-phosphate => CMP + H+ + Phosphatidylglycerophosphate (ditetradecanoyl, n-C14:0)  (cytosol)
   Genes: WP_008482321.1

16. Phosphatidylglycerol phosphate phosphatase (n-C14:0)
   H2O + Phosphatidylglycerophosphate (ditetradecanoyl, n-C14:0) => Phosphatidylglycerol (ditetradecanoyl, n-C14:0) + Phosphate  (cytosol)
   Genes: WP_008484899.1 or WP_051012910.1

17. Phosphatidylserine syntase (n-C14:0)
   CDP-1,2-ditetradecanoylglycerol + L-Serine => CMP + H+ + Phosphatidylserine (ditetradecanoyl, n-C14:0)  (cytosol)

18. Phosphatidylserine decarboxylase (n-C14:0)
   H+ + Phosphatidylserine (ditetradecanoyl, n-C14:0) => CO2 + Phosphatidylethanolamine (ditetradecanoyl, n-C14:0)  (cytosol)
   Genes: WP_035482858.1

19. Phosphatidate phosphatase (n-C14:0)
   H2O + 1,2-ditetradecanoyl-sn-glycerol 3-phosphate => 1,2-Diacyl-sn-glycerol (ditetradecanoyl, n-C14:0) + Phosphate  (cytosol)
   Genes: WP_051012910.1

20. Diacylglycerol kinase (n-C14:0)
   1,2-Diacyl-sn-glycerol (ditetradecanoyl, n-C14:0) + ATP => ADP + H+ + 1,2-ditetradecanoyl-sn-glycerol 3-phosphate  (cytosol)
   Genes: WP_008484664.1

21. Acyl-(acyl carrier protein):phosphate acyltransferase (C14:1)
   H+ + Phosphate + Cis-tetradec-7-enoyl-[acyl-carrier protein] (n-C14:1) => Acyl carrier protein + Tetradecanoyl-phosphate (n-C14:1)  (cytosol)
   Genes: WP_008484992.1 and WP_008485000.1

22. Acyl-phosphate:glycerol-3-phosphate acyltransferase (C14:1)
   Glycerol 3-phosphate + Tetradecanoyl-phosphate (n-C14:1) => 1-tetradec-7-enoyl-sn-glycerol 3-phosphate + H+ + Phosphate  (cytosol)
   Genes: WP_008485632.1

23. 1-tetradec-7-enoyl-sn-glycerol 3-phosphate O-acyltransferase (n-C14:1), EC 2.3.1.51
   1-tetradec-7-enoyl-sn-glycerol 3-phosphate + Cis-tetradec-7-enoyl-[acyl-carrier protein] (n-C14:1) => Acyl carrier protein + 1,2-ditetradec-7-enoyl-sn-glycerol 3-phosphate  (cytosol)
   Genes: WP_008485671.1 or WP_083858248.1

24. CDP-diacylglycerol synthetase (n-C14:1), EC 2.7.7.41
   CTP + H+ + 1,2-ditetradec-7-enoyl-sn-glycerol 3-phosphate => CDP-1,2-ditetradec-7-enoylglycerol + Diphosphate  (cytosol)
   Genes: WP_008485969.1

25. Phosphatidylglycerol synthase (n-C14:1)
   CDP-1,2-ditetradec-7-enoylglycerol + Glycerol 3-phosphate => CMP + H+ + Phosphatidylglycerophosphate (ditetradec-7-enoyl, n-C14:1)  (cytosol)
   Genes: WP_008482321.1

26. Phosphatidylglycerol phosphate phosphatase (n-C14:1)
   H2O + Phosphatidylglycerophosphate (ditetradec-7-enoyl, n-C14:1) => Phosphatidylglycerol (ditetradec-7-enoyl, n-C14:1) + Phosphate  (cytosol)
   Genes: WP_008484899.1 or WP_051012910.1

27. Phosphatidylserine syntase (n-C14:1)
   CDP-1,2-ditetradec-7-enoylglycerol + L-Serine => CMP + H+ + Phosphatidylserine (ditetradec-7-enoyl, n-C14:1)  (cytosol)

28. Phosphatidylserine decarboxylase (n-C14:1)
   H+ + Phosphatidylserine (ditetradec-7-enoyl, n-C14:1) => CO2 + Phosphatidylethanolamine (ditetradec-7-enoyl, n-C14:1)  (cytosol)
   Genes: WP_035482858.1

29. Phosphatidate phosphatase (n-C14:1)
   H2O + 1,2-ditetradec-7-enoyl-sn-glycerol 3-phosphate => 1,2-Diacyl-sn-glycerol (ditetradec-7-enoyl, n-C14:1) + Phosphate  (cytosol)
   Genes: WP_051012910.1

30. Diacylglycerol kinase (n-C14:1)
   1,2-Diacyl-sn-glycerol (ditetradec-7-enoyl, n-C14:1) + ATP => ADP + H+ + 1,2-ditetradec-7-enoyl-sn-glycerol 3-phosphate  (cytosol)
   Genes: WP_008484664.1

31. Acyl-(acyl carrier protein):phosphate acyltransferase (C16:0)
   H+ + Palmitoyl-ACP (n-C16:0ACP) + Phosphate => Acyl carrier protein + Hexadecanoyl-phosphate (n-C16:0)  (cytosol)
   Genes: WP_008484992.1 and WP_008485000.1

32. Acyl-phosphate:glycerol-3-phosphate acyltransferase (C16:0)
   Glycerol 3-phosphate + Hexadecanoyl-phosphate (n-C16:0) => 1-hexadecanoyl-sn-glycerol 3-phosphate + H+ + Phosphate  (cytosol)
   Genes: WP_008485632.1

33. 1-hexadecanoyl-sn-glycerol 3-phosphate O-acyltransferase (n-C16:0), EC 2.3.1.51
   1-hexadecanoyl-sn-glycerol 3-phosphate + Palmitoyl-ACP (n-C16:0ACP) => Acyl carrier protein + 1,2-dihexadecanoyl-sn-glycerol 3-phosphate  (cytosol)
   Genes: WP_008485671.1 or WP_083858248.1

34. CDP-diacylglycerol synthetase (n-C16:0), EC 2.7.7.41
   CTP + H+ + 1,2-dihexadecanoyl-sn-glycerol 3-phosphate => CDP-1,2-dihexadecanoylglycerol + Diphosphate  (cytosol)
   Genes: WP_008485969.1

35. CDPPT160
   CDP-1,2-dihexadecanoylglycerol + Myo-Inositol => CMP + H+ + Phosphatidyl 1D myo inositol  (cytosol)

36. Phosphatidylglycerol synthase (n-C16:0), EC 2.7.8.5
   CDP-1,2-dihexadecanoylglycerol + Glycerol 3-phosphate => CMP + H+ + Phosphatidylglycerophosphate (dihexadecanoyl, n-C16:0)  (cytosol)
   Genes: WP_008482321.1

37. Phosphatidylglycerol phosphate phosphatase (n-C16:0), EC 3.1.3.27
   H2O + Phosphatidylglycerophosphate (dihexadecanoyl, n-C16:0) => Phosphatidylglycerol (dihexadecanoyl, n-C16:0) + Phosphate  (cytosol)
   Genes: WP_008484899.1 or WP_051012910.1

38. Phosphatidylserine syntase (n-C16:0), EC 2.7.8.8
   CDP-1,2-dihexadecanoylglycerol + L-Serine => CMP + H+ + Phosphatidylserine (dihexadecanoyl, n-C16:0)  (cytosol)
   Genes: WP_008486374.1

39. Phosphatidylserine decarboxylase (n-C16:0), EC 4.1.1.65
   H+ + Phosphatidylserine (dihexadecanoyl, n-C16:0) => CO2 + Phosphatidylethanolamine (dihexadecanoyl, n-C16:0)  (cytosol)
   Genes: WP_035482858.1

40. Phosphatidate phosphatase (n-C16:0), EC 3.1.3.4
   H2O + 1,2-dihexadecanoyl-sn-glycerol 3-phosphate => 1,2-Diacyl-sn-glycerol (dihexadecanoyl, n-C16:0) + Phosphate  (cytosol)
   Genes: WP_035482479.1 or WP_051012910.1

41. Diacylglycerol kinase (n-C16:0), EC 2.7.1.107
   1,2-Diacyl-sn-glycerol (dihexadecanoyl, n-C16:0) + ATP => ADP + H+ + 1,2-dihexadecanoyl-sn-glycerol 3-phosphate  (cytosol)
   Genes: WP_008484664.1

42. Acyl-(acyl carrier protein):phosphate acyltransferase (C16:1)
   H+ + Cis-hexadec-9-enoyl-[acyl-carrier protein] (n-C16:1) + Phosphate => Acyl carrier protein + Hexadecanoyl-phosphate (n-C16:1)  (cytosol)
   Genes: WP_008484992.1 and WP_008485000.1

43. Acyl-phosphate:glycerol-3-phosphate acyltransferase (C16:1)
   Glycerol 3-phosphate + Hexadecanoyl-phosphate (n-C16:1) => 1-hexadec-9-enoyl-sn-glycerol 3-phosphate + H+ + Phosphate  (cytosol)
   Genes: WP_008485632.1

44. 1-hexadec-7-enoyl-sn-glycerol 3-phosphate O-acyltransferase (n-C16:1), EC 2.3.1.51
   1-hexadec-9-enoyl-sn-glycerol 3-phosphate + Cis-hexadec-9-enoyl-[acyl-carrier protein] (n-C16:1) => Acyl carrier protein + 1,2-dihexadec-9-enoyl-sn-glycerol 3-phosphate  (cytosol)
   Genes: WP_008485671.1 or WP_083858248.1

45. CDP-diacylglycerol synthetase (n-C16:1), EC 2.7.7.41
   CTP + H+ + 1,2-dihexadec-9-enoyl-sn-glycerol 3-phosphate => CDP-1,2-dihexadec-9-enoylglycerol + Diphosphate  (cytosol)
   Genes: WP_008485969.1

46. Phosphatidylglycerol synthase (n-C16:1), EC 2.7.8.5
   CDP-1,2-dihexadec-9-enoylglycerol + Glycerol 3-phosphate => CMP + H+ + Phosphatidylglycerophosphate (dihexadec-9-enoyl, n-C16:1)  (cytosol)
   Genes: WP_008482321.1

47. Phosphatidylglycerol phosphate phosphatase (n-C16:1), EC 3.1.3.27
   H2O + Phosphatidylglycerophosphate (dihexadec-9-enoyl, n-C16:1) => Phosphatidylglycerol (dihexadec-9-enoyl, n-C16:1) + Phosphate  (cytosol)
   Genes: WP_008484899.1 or WP_051012910.1

48. Phosphatidylserine syntase (n-C16:1), EC 2.7.8.8
   CDP-1,2-dihexadec-9-enoylglycerol + L-Serine => CMP + H+ + Phosphatidylserine (dihexadec-9-enoyl, n-C16:1)  (cytosol)
   Genes: WP_008486374.1

49. Phosphatidylserine decarboxylase (n-C16:1), EC 4.1.1.65
   H+ + Phosphatidylserine (dihexadec-9-enoyl, n-C16:1) => CO2 + Phosphatidylethanolamine (dihexadec-9enoyl, n-C16:1)  (cytosol)
   Genes: WP_035482858.1

50. Phosphatidate phosphatase (n-C16:1)
   H2O + 1,2-dihexadec-9-enoyl-sn-glycerol 3-phosphate => 1,2-Diacyl-sn-glycerol (dihexadec-9-enoyl, n-C16:1) + Phosphate  (cytosol)
   Genes: WP_051012910.1

51. Diacylglycerol kinase (n-C16:1)
   1,2-Diacyl-sn-glycerol (dihexadec-9-enoyl, n-C16:1) + ATP => ADP + H+ + 1,2-dihexadec-9-enoyl-sn-glycerol 3-phosphate  (cytosol)
   Genes: WP_008484664.1

52. Acyl-(acyl carrier protein):phosphate acyltransferase (C18:0)
   H+ + Octadecanoyl-ACP (n-C18:0ACP) + Phosphate => Acyl carrier protein + Octadecanoyl-phosphate (n-C18:0)  (cytosol)
   Genes: WP_008484992.1 and WP_008485000.1

53. Acyl-phosphate:glycerol-3-phosphate acyltransferase (C18:0)
   Glycerol 3-phosphate + Octadecanoyl-phosphate (n-C18:0) => 1-octadecanoyl-sn-glycerol 3-phosphate + H+ + Phosphate  (cytosol)
   Genes: WP_008485632.1

54. 1-octadecanoyl-sn-glycerol 3-phosphate O-acyltransferase (n-C18:0), EC 2.3.1.51
   1-octadecanoyl-sn-glycerol 3-phosphate + Octadecanoyl-ACP (n-C18:0ACP) => Acyl carrier protein + 1,2-dioctadecanoyl-sn-glycerol 3-phosphate  (cytosol)
   Genes: WP_008485671.1 or WP_083858248.1

55. CDP-diacylglycerol synthetase (n-C18:0), EC 2.7.7.41
   CTP + H+ + 1,2-dioctadecanoyl-sn-glycerol 3-phosphate => CDP-1,2-dioctadecanoylglycerol + Diphosphate  (cytosol)
   Genes: WP_008485969.1

56. Phosphatidylglycerol synthase (n-C18:0), EC 2.7.8.5
   CDP-1,2-dioctadecanoylglycerol + Glycerol 3-phosphate => CMP + H+ + Phosphatidylglycerophosphate (dioctadecanoyl, n-C18:0)  (cytosol)
   Genes: WP_008482321.1

57. Phosphatidylglycerol phosphate phosphatase (n-C18:0), EC 3.1.3.27
   H2O + Phosphatidylglycerophosphate (dioctadecanoyl, n-C18:0) => Phosphatidylglycerol (dioctadecanoyl, n-C18:0) + Phosphate  (cytosol)
   Genes: WP_008484899.1 or WP_051012910.1

58. Phosphatidylserine syntase (n-C18:0), EC 2.7.8.8
   CDP-1,2-dioctadecanoylglycerol + L-Serine => CMP + H+ + Phosphatidylserine (dioctadecanoyl, n-C18:0)  (cytosol)
   Genes: WP_008486374.1

59. Phosphatidylserine decarboxylase (n-C18:0), EC 4.1.1.65
   H+ + Phosphatidylserine (dioctadecanoyl, n-C18:0) => CO2 + Phosphatidylethanolamine (dioctadecanoyl, n-C18:0)  (cytosol)
   Genes: WP_035482858.1

60. Phosphatidate phosphatase (n-C18:0)
   H2O + 1,2-dioctadecanoyl-sn-glycerol 3-phosphate => 1,2-Diacyl-sn-glycerol (dioctadecanoyl, n-C18:0) + Phosphate  (cytosol)
   Genes: WP_051012910.1

61. Diacylglycerol kinase (n-C18:0)
   1,2-Diacyl-sn-glycerol (dioctadecanoyl, n-C18:0) + ATP => ADP + H+ + 1,2-dioctadecanoyl-sn-glycerol 3-phosphate  (cytosol)
   Genes: WP_008484664.1

62. Acyl-(acyl carrier protein):phosphate acyltransferase (C18:1)
   H+ + Cis-octadec-11-enoyl-[acyl-carrier protein] (n-C18:1) + Phosphate => Acyl carrier protein + Octadecanoyl-phosphate (n-C18:1)  (cytosol)
   Genes: WP_008484992.1 and WP_008485000.1

63. Acyl-phosphate:glycerol-3-phosphate acyltransferase (C18:1)
   Glycerol 3-phosphate + Octadecanoyl-phosphate (n-C18:1) => 1-octadec-11-enoyl-sn-glycerol 3-phosphate + H+ + Phosphate  (cytosol)
   Genes: WP_008485632.1

64. 1-octadec-7-enoyl-sn-glycerol 3-phosphate O-acyltransferase (n-C18:1), EC 2.3.1.51
   1-octadec-11-enoyl-sn-glycerol 3-phosphate + Cis-octadec-11-enoyl-[acyl-carrier protein] (n-C18:1) => Acyl carrier protein + 1,2-dioctadec-11-enoyl-sn-glycerol 3-phosphate  (cytosol)
   Genes: WP_008485671.1 or WP_083858248.1

65. CDP-diacylglycerol synthetase (n-C18:1), EC 2.7.7.41
   CTP + H+ + 1,2-dioctadec-11-enoyl-sn-glycerol 3-phosphate => CDP-1,2-dioctadec-11-enoylglycerol + Diphosphate  (cytosol)
   Genes: WP_008485969.1

66. Phosphatidylglycerol synthase (n-C18:1), EC 2.7.8.5
   CDP-1,2-dioctadec-11-enoylglycerol + Glycerol 3-phosphate => CMP + H+ + Phosphatidylglycerophosphate (dioctadec-11-enoyl, n-C18:1)  (cytosol)
   Genes: WP_008482321.1

67. Phosphatidylglycerol phosphate phosphatase (n-C18:1), EC 3.1.3.27
   H2O + Phosphatidylglycerophosphate (dioctadec-11-enoyl, n-C18:1) => Phosphatidylglycerol (dioctadec-11-enoyl, n-C18:1) + Phosphate  (cytosol)
   Genes: WP_008484899.1 or WP_051012910.1

68. Phosphatidylserine syntase (n-C18:1), EC 2.7.8.8
   CDP-1,2-dioctadec-11-enoylglycerol + L-Serine => CMP + H+ + Phosphatidylserine (dioctadec-11-enoyl, n-C18:1)  (cytosol)
   Genes: WP_008486374.1

69. Phosphatidylserine decarboxylase (n-C18:1), EC 4.1.1.65
   H+ + Phosphatidylserine (dioctadec-11-enoyl, n-C18:1) => CO2 + Phosphatidylethanolamine (dioctadec-11-enoyl, n-C18:1)  (cytosol)
   Genes: WP_035482858.1

70. Phosphatidate phosphatase (n-C18:1)
   H2O + 1,2-dioctadec-11-enoyl-sn-glycerol 3-phosphate => 1,2-Diacyl-sn-glycerol (dioctadec-11-enoyl, n-C18:1) + Phosphate  (cytosol)
   Genes: WP_051012910.1

71. Diacylglycerol kinase (n-C18:1)
   1,2-Diacyl-sn-glycerol (dioctadec-11-enoyl, n-C18:1) + ATP => ADP + H+ + 1,2-dioctadec-11-enoyl-sn-glycerol 3-phosphate  (cytosol)
   Genes: WP_008484664.1

72. Lysophospholipase L2 (2-acylglycerophosphotidate, n-C12:0), EC 3.1.1.5
   2-dodecanoyl-sn-glycerol 3-phosphate + H2O => Dodecanoate (n-C12:0) + Glycerol 3-phosphate + 2 H+  (cytosol)
   Genes: WP_008483924.1 or WP_008484914.1

73. 2-acyl-glycerophospho-ethanolamine acyltransferase (n-C12:0)
   2-Acyl-sn-glycero-3-phosphoethanolamine (n-C12:0) + ATP + Dodecanoate (n-C12:0) => AMP + Phosphatidylethanolamine (didodecanoyl, n-C12:0) + Diphosphate  (cytosol)
   Genes: WP_008484221.1 or WP_008485521.1

74. 2-acyl-glycerophospho-glycerol acyltransferase (n-C12:0)
   2-Acyl-sn-glycero-3-phosphoglycerol (n-C12:0) + ATP + Dodecanoate (n-C12:0) => AMP + Phosphatidylglycerol (didodecanoyl, n-C12:0) + Diphosphate  (cytosol)
   Genes: WP_008484221.1 or WP_008485521.1

75. Glycerol-3-phosphate acyltransferase (C12:0), EC 2.3.1.15
   Dodecanoyl-ACP (n-C12:0ACP) + Glycerol 3-phosphate => 1-dodecanoyl-sn-glycerol 3-phosphate + Acyl carrier protein  (cytosol)
   Genes: WP_008482483.1 or (WP_008482483.1 and WP_008484992.1)

76. Glycerol-3-phosphate acyltransferase (C14:0), EC 2.3.1.15
   Glycerol 3-phosphate + Myristoyl-ACP (n-C14:0ACP) => 1-tetradecanoyl-sn-glycerol 3-phosphate + Acyl carrier protein  (cytosol)
   Genes: WP_008482483.1 or (WP_008482483.1 and WP_008484992.1)

77. Glycerol-3-phosphate acyltransferase (C14:1), EC 2.3.1.15
   Glycerol 3-phosphate + Cis-tetradec-7-enoyl-[acyl-carrier protein] (n-C14:1) => 1-tetradec-7-enoyl-sn-glycerol 3-phosphate + Acyl carrier protein  (cytosol)
   Genes: WP_008482483.1 or (WP_008482483.1 and WP_008484992.1)

78. Glycerol-3-phosphate acyltransferase (C16:0), EC 2.3.1.15
   Glycerol 3-phosphate + Palmitoyl-ACP (n-C16:0ACP) => 1-hexadecanoyl-sn-glycerol 3-phosphate + Acyl carrier protein  (cytosol)
   Genes: WP_008482483.1 or WP_008486338.1 or (WP_008482483.1 and WP_008484992.1)

79. Glycerol-3-phosphate acyltransferase (C16:1), EC 2.3.1.15
   Glycerol 3-phosphate + Cis-hexadec-9-enoyl-[acyl-carrier protein] (n-C16:1) => 1-hexadec-9-enoyl-sn-glycerol 3-phosphate + Acyl carrier protein  (cytosol)
   Genes: WP_008482483.1 or WP_008486338.1 or (WP_008482483.1 and WP_008484992.1)

80. Glycerol-3-phosphate acyltransferase (C18:0), EC 2.3.1.15
   Glycerol 3-phosphate + Octadecanoyl-ACP (n-C18:0ACP) => 1-octadecanoyl-sn-glycerol 3-phosphate + Acyl carrier protein  (cytosol)
   Genes: WP_008482483.1 or WP_008486338.1 or (WP_008482483.1 and WP_008484992.1)

81. Glycerol-3-phosphate acyltransferase (C18:1), EC 2.3.1.15
   Glycerol 3-phosphate + Cis-octadec-11-enoyl-[acyl-carrier protein] (n-C18:1) => 1-octadec-11-enoyl-sn-glycerol 3-phosphate + Acyl carrier protein  (cytosol)
   Genes: WP_008482483.1 or WP_008486338.1 or (WP_008482483.1 and WP_008484992.1)

82. Glycerol-3-phosphate dehydrogenase (NAD), EC 1.1.1.94
   Glycerol 3-phosphate + Nicotinamide adenine dinucleotide <=> Dihydroxyacetone phosphate + H+ + Nicotinamide adenine dinucleotide - reduced  (cytosol)
   Genes: WP_008485126.1

83. Glycerol-3-phosphate dehydrogenase (NADP), EC 1.1.1.94
   Dihydroxyacetone phosphate + H+ + Nicotinamide adenine dinucleotide phosphate - reduced => Glycerol 3-phosphate + Nicotinamide adenine dinucleotide phosphate  (cytosol)
   Genes: WP_008484733.1

84. Lysophospholipase L2 (2-acylglycerophosphotidate, n-C14:0), EC 3.1.1.5
   2-tetradecanoyl-sn-glycerol 3-phosphate + H2O => Glycerol 3-phosphate + 2 H+ + Tetradecanoate (n-C14:0)  (cytosol)
   Genes: WP_008483924.1 or WP_008484914.1

85. 2-acyl-glycerophospho-ethanolamine acyltransferase (n-C14:0)
   2-Acyl-sn-glycero-3-phosphoethanolamine (n-C14:0) + ATP + Tetradecanoate (n-C14:0) => AMP + Phosphatidylethanolamine (ditetradecanoyl, n-C14:0) + Diphosphate  (cytosol)
   Genes: WP_008484221.1 or WP_008485521.1

86. 2-acyl-glycerophospho-glycerol acyltransferase (n-C14:0)
   2-Acyl-sn-glycero-3-phosphoglycerol (n-C14:0) + ATP + Tetradecanoate (n-C14:0) => AMP + Phosphatidylglycerol (ditetradecanoyl, n-C14:0) + Diphosphate  (cytosol)
   Genes: WP_008484221.1 or WP_008485521.1

87. Lysophospholipase L2 (2-acylglycerophosphotidate, n-C14:1), EC 3.1.1.5
   2-tetradec-7-enoyl-sn-glycerol 3-phosphate + H2O => Glycerol 3-phosphate + 2 H+ + Tetradecenoate (n-C14:1)  (cytosol)
   Genes: WP_008483924.1 or WP_008484914.1

88. 2-acyl-glycerophospho-ethanolamine acyltransferase (n-C14:1)
   2-Acyl-sn-glycero-3-phosphoethanolamine (n-C14:1) + ATP + Tetradecenoate (n-C14:1) => AMP + Phosphatidylethanolamine (ditetradec-7-enoyl, n-C14:1) + Diphosphate  (cytosol)
   Genes: WP_008484221.1 or WP_008485521.1

89. 2-acyl-glycerophospho-glycerol acyltransferase (n-C14:1)
   2-Acyl-sn-glycero-3-phosphoglycerol (n-C14:1) + ATP + Tetradecenoate (n-C14:1) => AMP + Phosphatidylglycerol (ditetradec-7-enoyl, n-C14:1) + Diphosphate  (cytosol)
   Genes: WP_008484221.1 or WP_008485521.1

90. Lysophospholipase L2 (2-acylglycerophosphotidate, n-C16:0), EC 3.1.1.5
   2-hexadecanoyl-sn-glycerol 3-phosphate + H2O => Glycerol 3-phosphate + 2 H+ + Hexadecanoate (n-C16:0)  (cytosol)
   Genes: WP_008483924.1 or WP_008484914.1

91. 2-acyl-glycerophospho-ethanolamine acyltransferase (n-C16:0), EC 2.3.1.40
   2-Acyl-sn-glycero-3-phosphoethanolamine (n-C16:0) + ATP + Hexadecanoate (n-C16:0) => AMP + Phosphatidylethanolamine (dihexadecanoyl, n-C16:0) + Diphosphate  (cytosol)
   Genes: WP_008484221.1 or WP_008485521.1

92. 2-acyl-glycerophospho-glycerol acyltransferase (n-C16:0)
   2-Acyl-sn-glycero-3-phosphoglycerol (n-C16:0) + ATP + Hexadecanoate (n-C16:0) => AMP + Phosphatidylglycerol (dihexadecanoyl, n-C16:0) + Diphosphate  (cytosol)
   Genes: WP_008484221.1 or WP_008485521.1

93. Lysophospholipase L2 (2-acylglycerophosphotidate, n-C16:1)
   2-hexadec-9-enoyl-sn-glycerol 3-phosphate + H2O => Glycerol 3-phosphate + 2 H+ + Hexadecenoate (n-C16:1)  (cytosol)
   Genes: WP_008483924.1 or WP_008484914.1

94. 2-acyl-glycerophospho-ethanolamine acyltransferase (n-C16:1)
   2-Acyl-sn-glycero-3-phosphoethanolamine (n-C16:1) + ATP + Hexadecenoate (n-C16:1) => AMP + Phosphatidylethanolamine (dihexadec-9enoyl, n-C16:1) + Diphosphate  (cytosol)
   Genes: WP_008484221.1 or WP_008485521.1

95. 2-acyl-glycerophospho-glycerol acyltransferase (n-C16:1)
   2-Acyl-sn-glycero-3-phosphoglycerol (n-C16:1) + ATP + Hexadecenoate (n-C16:1) => AMP + Phosphatidylglycerol (dihexadec-9-enoyl, n-C16:1) + Diphosphate  (cytosol)
   Genes: WP_008484221.1 or WP_008485521.1

96. Lysophospholipase L2 (2-acylglycerophosphotidate, n-C18:0), EC 3.1.1.5
   2-octadecanoyl-sn-glycerol 3-phosphate + H2O => Glycerol 3-phosphate + 2 H+ + Octadecanoate (n-C18:0)  (cytosol)
   Genes: WP_008483924.1 or WP_008484914.1

97. 2-acyl-glycerophospho-ethanolamine acyltransferase (n-C18:0), EC 2.3.1.40
   2-Acyl-sn-glycero-3-phosphoethanolamine (n-C18:0) + ATP + Octadecanoate (n-C18:0) => AMP + Phosphatidylethanolamine (dioctadecanoyl, n-C18:0) + Diphosphate  (cytosol)
   Genes: WP_008484221.1 or WP_008485521.1